C5-Branched dibasic acid metabolism - Shewanella polaris
KEGG pathway spol00660
Organism: Shewanella polaris (Prokaryotes > Bacteria > other Gammaproteobacteria > Shewanella)
The steps and any description are KEGG's general ones. This genome's genes are matched to them by orthology.
Class: Metabolism > Carbohydrate metabolism

[Isoleucine biosynthesis, pyruvate => 2-oxobutanoate (module M00535, partly present)]
(1) Pyruvate => (R)-2-Methylmalate. Reaction R07399. No gene is listed for this step.
(2) (R)-2-Methylmalate <=> 2-Methylmaleate. (R)-2-Methylmalate <=> 2-Methylmaleate + H2O (R03896, EC 4.2.1.35). Catalysed by 3-isopropylmalate/(R)-2-methylmalate dehydratase large subunit: leuC (FH971_00555); 3-isopropylmalate/(R)-2-methylmalate dehydratase small subunit: leuD (FH971_00560).
(3) 2-Methylmaleate <=> D-erythro-3-Methylmalate. 2-Methylmaleate + H2O <=> D-erythro-3-Methylmalate (R03898, EC 4.2.1.35). Catalysed by 3-isopropylmalate/(R)-2-methylmalate dehydratase large subunit: leuC; 3-isopropylmalate/(R)-2-methylmalate dehydratase small subunit: leuD.
(4) D-erythro-3-Methylmalate <=> 2-Oxobutanoate. 2-Oxobutanoate + CO2 + NADH + H+ <=> D-erythro-3-Methylmalate + NAD+ (R00994, EC 1.1.1.85). Catalysed by 3-isopropylmalate dehydrogenase: leuB (FH971_00550).

[Further reactions]
* Pyruvate => (S)-2-Acetolactate. (S)-2-Acetolactate + CO2 <=> 2 Pyruvate (R00226, EC 2.2.1.6). Catalysed by acetolactate synthase I/II/III large subunit: FH971_01980, FH971_08290; acetolactate synthase I/III small subunit: ilvN (FH971_08285); acetolactate synthase II small subunit: ilvM (FH971_01985).
* Itaconate <=> Itaconyl-CoA. ATP + Itaconate + CoA <=> ADP + Orthophosphate + Itaconyl-CoA (R02404, EC 6.2.1.5). Catalysed by succinyl-CoA synthetase alpha subunit: sucD (FH971_11700); succinyl-CoA synthetase beta subunit: sucC (FH971_11705).
